Malonyl-CoA biosynthesis in Spongiivirga citrea

Class: Lipid metabolism. Proteins placed by automatic annotation (unreviewed entries).

Sub-pathway: malonyl-CoA from acetyl-CoA
Step 1 of 1: biotin carboxylase (EC 6.3.4.14). Genes: accC (GWK10_08805, A0A6M0CN82)
  N(6)-biotinyl-L-lysyl-[protein] + hydrogencarbonate + ATP = N(6)-carboxybiotinyl-L-lysyl-[protein] + ADP + phosphate + H(+) [RHEA:13501]
Step 1 of 1: acetyl-CoA carboxytransferase (EC 2.1.3.15). Genes: accA (GWK10_10700, A0A6M0CJB9), accD (GWK10_13965, A0A6M0CN08)
  N(6)-carboxybiotinyl-L-lysyl-[protein] + acetyl-CoA = N(6)-biotinyl-L-lysyl-[protein] + malonyl-CoA [RHEA:54728]

Not placed at a step:
Other members. Genes: accC (GWK10_09465, A0A6M0CNK0)
